Pathway: Tryptophan metabolism - Candidatus Nesciobacter abundans
KEGG pathway nabu00380
Organism: Candidatus Nesciobacter abundans (Prokaryotes > Bacteria > Alphaproteobacteria > Nesciobacter)
Derived from the reference map by orthology, which does not show that the pathway is active here.
Only part of this genome's gene assignments is listed here.
Class: Metabolism > Amino acid metabolism

Reactions:
- 2-Oxoadipate => Glutaryl-CoA. 2-Oxoadipate + CoA + NAD+ <=> Glutaryl-CoA + CO2 + NADH + H+ (R01933, EC 1.2.1.-). Catalysed by dihydrolipoyl dehydrogenase: lpdA (FZC36_01985).
